EMBL GEMs Arenibacter certesii DSM 19833: Purine and Pyrimidine Biosynthesis
Organism: Arenibacter certesii DSM 19833
23 reactions and 22 genes.
The model file names no subsystems; reactions are grouped by the subsystem or pathway that their identifiers have in BiGG, VMH, KEGG or MetaCyc, so a group may be only a fragment of its pathway.

1. Adenylosuccinate synthase, EC 6.3.4.4
   L-Aspartate + GTP + IMP -> N6-(1,2-Dicarboxyethyl)-AMP + GDP + 2 H+ + Phosphate  (cytosol)
   Genes: WP_026812727.1

2. Adenylsuccinate lyase, EC 4.3.2.2
   N6-(1,2-Dicarboxyethyl)-AMP <-> AMP + Fumarate  (cytosol)
   Genes: WP_026813886.1

3. Adenylosuccinate lyase, EC 4.3.2.2
   (S)-2-[5-Amino-1-(5-phospho-D-ribosyl)imidazole-4-carboxamido]succinate <-> 5-Amino-1-(5-Phospho-D-ribosyl)imidazole-4-carboxamide + Fumarate  (cytosol)
   Genes: WP_026813886.1

4. Phosphoribosylaminoimidazolecarboxamide formyltransferase, EC 2.1.2.3
   10-Formyltetrahydrofolate + 5-Amino-1-(5-Phospho-D-ribosyl)imidazole-4-carboxamide <-> 5-Formamido-1-(5-phospho-D-ribosyl)imidazole-4-carboxamide + 5,6,7,8-Tetrahydrofolate  (cytosol)
   Genes: WP_026813128.1

5. IMP cyclohydrolase, EC 3.5.4.10
   H2O + IMP <-> 5-Formamido-1-(5-phospho-D-ribosyl)imidazole-4-carboxamide  (cytosol)
   Genes: WP_026813128.1

6. Phosphoribosylglycinamide formyltransferase, EC 2.1.2.2
   10-Formyltetrahydrofolate + N1-(5-Phospho-D-ribosyl)glycinamide <-> N2-Formyl-N1-(5-phospho-D-ribosyl)glycinamide + H+ + 5,6,7,8-Tetrahydrofolate  (cytosol)
   Genes: WP_026811888.1 or WP_026813855.1

7. Phosphoribosylformylglycinamidine synthase, EC 6.3.5.3
   ATP + N2-Formyl-N1-(5-phospho-D-ribosyl)glycinamide + L-Glutamine + H2O -> ADP + 2-(Formamido)-N1-(5-phospho-D-ribosyl)acetamidine + L-Glutamate + H+ + Phosphate  (cytosol)
   Genes: WP_026815071.1

8. Phosphoribosylaminoimidazole synthase, EC 6.3.3.1
   ATP + 2-(Formamido)-N1-(5-phospho-D-ribosyl)acetamidine -> ADP + 5-amino-1-(5-phospho-D-ribosyl)imidazole + 2 H+ + Phosphate  (cytosol)
   Genes: WP_026812045.1

9. Aspartate carbamoyltransferase, EC 2.1.3.2
   L-Aspartate + Carbamoyl phosphate -> N-Carbamoyl-L-aspartate + H+ + Phosphate  (cytosol)
   Genes: WP_026812908.1

10. Dihydroorotase, EC 3.5.2.3
   (S)-Dihydroorotate + H2O <-> N-Carbamoyl-L-aspartate + H+  (cytosol)
   Genes: WP_026814057.1 or WP_026814489.1

11. CTP synthase (glutamine), EC 6.3.4.2
   ATP + L-Glutamine + H2O + UTP -> ADP + CTP + L-Glutamate + 2 H+ + Phosphate  (cytosol)
   Genes: WP_026812871.1

12. Dihydoorotic acid dehydrogenase (quinone8)
   (S)-Dihydroorotate + Ubiquinone-8 -> Orotate + Ubiquinol-8  (cytosol)
   Genes: WP_026812099.1

13. Orotate phosphoribosyltransferase, EC 2.4.2.10
   Orotidine 5'-phosphate + Diphosphate <-> Orotate + 5-Phospho-alpha-D-ribose 1-diphosphate  (cytosol)
   Genes: WP_026813525.1

14. Glutamine phosphoribosyldiphosphate amidotransferase, EC 2.4.2.14
   L-Glutamine + H2O + 5-Phospho-alpha-D-ribose 1-diphosphate -> L-Glutamate + Diphosphate + 5-Phospho-beta-D-ribosylamine  (cytosol)
   Genes: WP_026811885.1

15. Phosphoribosylglycinamide synthase, EC 6.3.4.13
   ATP + Glycine + 5-Phospho-beta-D-ribosylamine <-> ADP + N1-(5-Phospho-D-ribosyl)glycinamide + H+ + Phosphate  (cytosol)
   Genes: WP_026813652.1

16. Dihydroorotic acid (menaquinone-8)
   (S)-Dihydroorotate + Menaquinone 8 -> Menaquinol 8 + Orotate  (cytosol)
   Genes: WP_026812099.1

17. Dihydoorotic acid dehydrogenase  irreversible, EC 1.3.99.11
   (S)-Dihydroorotate + O2 -> Hydrogen peroxide + Orotate  (cytosol)
   Genes: WP_026812099.1

18. IMP dehydrogenase, EC 1.1.1.205
   H2O + IMP + NAD+ -> H+ + NADH + Xanthosine 5'-phosphate  (cytosol)
   Genes: WP_026812106.1 or WP_026814729.1

19. GMP synthase, EC 6.3.5.2
   ATP + Ammonium + Xanthosine 5'-phosphate -> AMP + GMP + 2 H+ + Diphosphate  (cytosol)
   Genes: WP_026812865.1

20. Guanylate kinase  GMPdATP, EC 2.7.4.8
   DATP + GMP <-> DADP + GDP  (cytosol)
   Genes: WP_026813424.1

21. GMP synthase, EC 6.3.5.2
   ATP + L-Glutamine + H2O + Xanthosine 5'-phosphate -> AMP + L-Glutamate + GMP + 2 H+ + Diphosphate  (cytosol)
   Genes: WP_026812865.1 or WP_051315509.1

22. Orotidine-5'-phosphate decarboxylase, EC 4.1.1.23
   H+ + Orotidine 5'-phosphate -> CO2 + UMP  (cytosol)
   Genes: WP_026812048.1

23. Phosphoribosylaminoimidazolesuccinocarboxamide synthase, EC 6.3.2.6
   5-amino-1-(5-phospho-D-ribosyl)imidazole-4-carboxylate + L-Aspartate + ATP -> (S)-2-[5-Amino-1-(5-phospho-D-ribosyl)imidazole-4-carboxamido]succinate + ADP + H+ + Phosphate  (cytosol)
   Genes: WP_034235653.1

Genes: WP_026813886.1, WP_026812727.1, WP_026813128.1, WP_026812908.1, WP_026812871.1, WP_026812099.1, WP_026814057.1, WP_026814489.1, WP_026811888.1, WP_026813855.1, WP_026813424.1, WP_026811885.1, WP_026812865.1, WP_051315509.1, WP_026812106.1, WP_026814729.1, WP_026812048.1, WP_026813525.1, WP_026813652.1, WP_026812045.1, WP_034235653.1, WP_026815071.1